GDP-alpha-D-mannose biosynthesis in Cannabis sativa

Class: Nucleotide-sugar biosynthesis. Proteins placed by automatic annotation (unreviewed entries).

Sub-pathway: alpha-D-mannose 1-phosphate from D-fructose 6-phosphate
Step 1 of 2: mannose-6-phosphate isomerase (EC 5.3.1.8). Genes: G4B88_005526 (A0A7J6H8L4), LOC115722501 (A0A803R7V7)
  D-mannose 6-phosphate = D-fructose 6-phosphate [RHEA:12356]
Step 2 of 2: phosphomannomutase (EC 5.4.2.8). Genes: G4B88_018765 (A0A7J6HYU3), evm.TU.02.2426 (A0A803NXK5)
  alpha-D-mannose 1-phosphate = D-mannose 6-phosphate [RHEA:11140]

Not placed at a step:
Other members. Genes: G4B88_030260 (A0A7J6DJG3), LOC115698098 (A0A803QGX6), LOC115704726 (A0AB40EA32)
